One subsystem of EMBL GEMs Roseivivax isoporae LMG 25204, a genome-scale metabolic model of Roseivivax isoporae LMG 25204: 3 reactions and 5 genes.
The model file names no subsystems; reactions are grouped by the subsystem or pathway that their identifiers have in BiGG, VMH, KEGG or MetaCyc, so a group may be only a fragment of its pathway.

- ATP + Bicarbonate + Pyruvate -> ADP + H+ + Oxaloacetate + Phosphate in the cytosol. Pyruvate carboxylase (EC 6.4.1.1), encoded by WP_043765370.1 or WP_043771975.1.
- NAD+ + Dihydrolipoamide -> H+ + NADH + Lipoamide in the cytosol. Pyruvate dehydrogenase (dihydrolipoamide dehydrogenase) reversible (EC 1.8.1.4), encoded by WP_043766414.1 or WP_043767754.1.
- 2-Oxoglutarate + H+ + Lipoamide <-> CO2 + S Succinyldihydrolipoamide in the cytosol. Oxoglutarate dehydrogenase (lipoamide) (EC 1.2.4.2), encoded by WP_043767742.1.

Genes: WP_043767742.1, WP_043765370.1, WP_043771975.1, WP_043766414.1, WP_043767754.1

Subsystem: TCA cycle